Organism: Spirodela polyrhiza
Source: MapMan bin assignment (MapMan store resource 545)

Genes assigned to this bin (1):
- spipo22g0022800

MapMan bin: RNA processing > pre-RNA splicing > U2-type-intron-specific major spliceosome > U2 small nuclear ribonucleoprotein particle (snRNP) > splicing factor 3A complex > component SF3A2
Identifier: 16.1.1.2.3.2
Parent bin: RNA processing > pre-RNA splicing > U2-type-intron-specific major spliceosome > U2 small nuclear ribonucleoprotein particle (snRNP) > splicing factor 3A complex
